PpGpp biosynthesis in Acinetobacter gerneri DSM 14967 = CIP 107464 = MTCC 9824

Class: Purine metabolism. Proteins placed by automatic annotation (unreviewed entries).

Sub-pathway: ppGpp from GDP
Step 1 of 1: guanosine-3',5'-bis(diphosphate) 3'-diphosphatase (EC 3.1.7.2). Genes: F960_03641 (N8ZKH0)
  guanosine 3',5'-bis(diphosphate) + H2O = GDP + diphosphate + H(+) [RHEA:14253]
